285080.3 (emmamglass/ProbioticsAndWomensHealth): Glycerophospholipid metabolism
Organism: Cellulomonas septica
20 reactions and 16 genes.
The model file names no subsystems; reactions are grouped by the subsystem or pathway that their identifiers have in BiGG, VMH, KEGG or MetaCyc, so a group may be only a fragment of its pathway.
Identifiers like celh:GXP71_04370 are KEGG genes, often of other species, which seem to stand in for this genome's matching genes.

1. CTP:phosphatidate cytidyltransferase (rxn06043_c), EC 2.7.7.41
   1,2-diacyl-sn-glycerol 3-phosphate + CTP <=> PPi + CDP-diacylglycerol  (cytosol)
   Genes: celh:GXP71_04370

2. Cdp-Diacylglycerol:Phosphatidylglycerol 3-Phosphatidyltransferase (rxn06081_c), EC 2.7.8.-
   CDP-diacylglycerol + Phosphatidylglycerol <=> Cardiolipin + CMP + H+  (cytosol)
   Genes: celh:GXP71_06550

3. cardiolipin synthase (rxn07267_c), EC 2.7.8.-
   2 Phosphatidylglycerol <=> Glycerol + Cardiolipin  (cytosol)
   Genes: caba:SBC2_45820

4. CDPdiacylglycerol:sn-glycerol-3-phosphate 3-phosphatidyltransferase (rxn06045_c), EC 2.7.8.5
   Glycerol-3-phosphate + CDP-diacylglycerol <=> Phosphatidylglycerophosphate + CMP + H+  (cytosol)
   Genes: celh:GXP71_07125 or celh:GXP71_04585

5. L-2-Lysophosphatidylethanolamine aldehydohydrolase (rxn02450_c), EC 3.1.1.5
   L-1-Lysophosphatidylethanolamine + H2O <=> Carboxylic acid + H+ + Glycerophosphoethanolamine  (cytosol)
   Genes: rhg:EXZ61_03770

6. 1-Acyl-sn-glycero-3-phosphoethanolamine aldehydohydrolase (rxn06375_c), EC 3.1.1.5
   L-2-Lysophosphatidylethanolamine + H2O <=> Carboxylic acid + H+ + Glycerophosphoethanolamine  (cytosol)
   Genes: rhg:EXZ61_03770

7. 2-Lysophosphatidylcholine Acylhydrolase (rxn15666_c), EC 3.1.1.5
   2-Lysolecithin + H2O <=> Carboxylic acid + H+ + Glycerophosphocholine  (cytosol)
   Genes: rhg:EXZ61_03770

8. Sn-Glycero-3-Phosphocholine Glycerophosphohydrolase (rxn33398_c), EC 3.1.4.2, 3.1.4.46
   Glycerophosphocholine + H2O => Choline + H+ + Glycerol-3-phosphate  (cytosol)
   Genes: celh:GXP71_03315 or celh:GXP71_00205

9. CTP:sn-glycerol-3-phosphate cytidylyltransferase (rxn00621_c), EC 2.7.7.39
   CTP + Glycerol-3-phosphate <=> CDPglycerol + PPi  (cytosol)
   Genes: cfi:Celf_3031

10. RXN-6841 (rxn28327_c), EC 1.1.5.3, 1.1.99.5
   FAD + Glycerol-3-phosphate <=> Glycerone-phosphate + FADH2  (cytosol)
   Genes: acom:CEW83_05775 or celh:GXP71_14870

11. 1.1.1.8-RXN (rxn37873_c), EC 1.1.1.94
   NAD + Glycerol-3-phosphate <=> NADH + H+ + Glycerone-phosphate  (cytosol)
   Genes: celh:GXP71_09440 or teh:GKE56_08185

12. Glycerol-3-Phosphate Dehydrogenase (Nad(P)+)-(Nadp) (rxn31786_c), EC 1.1.1.94
   NADP + Glycerol-3-phosphate <=> NADPH + H+ + Glycerone-phosphate  (cytosol)
   Genes: celh:GXP71_09440 or teh:GKE56_08185

13. Phosphatidylglycerol cholinephosphohydrolase (rxn06079_c), EC 3.1.4.3
   Phosphatidylglycerol + H2O <=> H+ + Glycerol-3-phosphate + 1,2-Diacyl-sn-glycerol  (cytosol)
   Genes: amq:AMETH_4401

14. Phosphatidylethanolamine Ethanolaminephosphohydrolase (rxn06087_c), EC 3.1.4.3
   Phosphatidylethanolamine + H2O <=> H+ + Phosphoethanolamine + 1,2-Diacyl-sn-glycerol  (cytosol)
   Genes: amq:AMETH_4401

15. Phosphoethanolamine N-methyltransferase (rxn32327_c), EC 2.1.1.103
   S-Adenosyl-L-methionine + Phosphoethanolamine <=> S-Adenosyl-homocysteine + H+ + N-Methylethanolamine phosphate  (cytosol)
   Genes: plh:VT85_04350

16. S-adenosylmethionine:diacylglycerylhomoserine N-methyltransferase (diacylglyceryl-N,N,N-trimethylhomoserine-forming) (rxn15943_c)
   DGHS + 3 S-Adenosyl-L-methionine <=> DGTS + 3 S-Adenosyl-homocysteine + 3 H+  (cytosol)
   Genes: amih:CO731_02772

17. S-Adenosyl-L-Methionine:Phosphodimethylethanolamine N-Methyltransferase (rxn31984_c), EC 2.1.1.103
   Phosphocholine + S-Adenosyl-homocysteine + H+ => S-Adenosyl-L-methionine + Phosphodimethylethanolamine  (cytosol)
   Genes: plh:VT85_04350

18. S-Adenosyl-L-Methionine:Methylethanolamine Phosphate N-Methyltransferase (rxn32490_c), EC 2.1.1.103
   N-Methylethanolamine phosphate + S-Adenosyl-L-methionine => Phosphodimethylethanolamine + S-Adenosyl-homocysteine + H+  (cytosol)
   Genes: plh:VT85_04350

19. 2-Acyl-sn-glycero-3-phosphocholine acylhydrolase (rxn15365_c), EC 3.1.1.5
   3-Lysolecithin + H2O <=> H+ + Glycerophosphocholine + Fatty acid  (cytosol)
   Genes: rhg:EXZ61_03770

20. Glycerophosphodiester phosphodiesterase (Glycerophosphoethanolamine) (rxn29959_c), EC 3.1.4.2, 3.1.4.46
   Glycerophosphoethanolamine + H2O => Aminoethanol + H+ + Glycerol-3-phosphate  (cytosol)
   Genes: celh:GXP71_03315 or celh:GXP71_00205